D-alanine biosynthesis in Candidatus Rhodoluna planktonica

Class: Amino-acid biosynthesis. Proteins placed by automatic annotation (unreviewed entries).

Sub-pathway: D-alanine from L-alanine
Step 1 of 1: alanine racemase (EC 5.1.1.1). Genes: A4Z71_05780 (A0A1D9E068)
  L-alanine = D-alanine [RHEA:20249]
